Pathway: Protein export - Pedobacter gandavensis
KEGG pathway pgj03060
Organism: Pedobacter gandavensis (Prokaryotes > Bacteria > Bacteroidota > Pedobacter)
Genes are placed on KEGG's reference pathway by orthology. The organism may not use every step.
Class: Genetic Information Processing > Folding, sorting and degradation

[Genes]
secY (QG516_17590): preprotein translocase subunit SecY [K03076]
secE (QG516_18380): preprotein translocase subunit SecE [K03073]
secG (QG516_16220): preprotein translocase subunit SecG [K03075]
secDF (QG516_20185): protein translocase subunit SecDF [K12257]
yajC (QG516_20085): preprotein translocase subunit YajC [K03210]
yidC (QG516_07390): membrane protein insertase YidC [K03217]
secA (QG516_16400): preprotein translocase subunit SecA [K03070; EC 7.4.2.8]
ffh (QG516_15090): signal recognition particle protein [K03106; EC 3.6.5.4]
ffs (QG516_00770): signal recognition particle sRNA small type [K01983]
ftsY (QG516_11370): signal recognition particle-docking protein FtsY [K03110]
tatA (QG516_01810): twin-arginine translocase TatA/TatE family subunit [K03116]
QG516_12930: twin-arginine translocase TatA/TatE family subunit [K03116]
tatA (QG516_12935): twin-arginine translocase TatA/TatE family subunit [K03116]
tatC (QG516_12835): twin-arginine translocase subunit TatC [K03118]
lepB (QG516_11460): signal peptidase I [K03100; EC 3.4.21.89]
QG516_16885: lipoprotein signal peptidase [K03101; EC 3.4.23.36]
lspA (QG516_23800): signal peptidase II [K03101; EC 3.4.23.36]
